Organism: Gossypium anomalum. Proteins placed by automatic annotation (unreviewed entries).

Sub-pathway: AMP from adenine
Step 1 of 1: adenine phosphoribosyltransferase (EC 2.4.2.7). Genes: CXB51_011582 (A0A8J5ZAI3), CXB51_012556 (A0A8J5ZFP6)
  AMP + diphosphate = 5-phospho-alpha-D-ribose 1-diphosphate + adenine [RHEA:16609]

Sub-pathway: AMP from adenosine
Step 1 of 1: adenosine kinase (EC 2.7.1.20). Genes: CXB51_010837 (A0A8J5Z2W4)
  adenosine + ATP = AMP + ADP + H(+) [RHEA:20824]

Pathway: AMP biosynthesis via salvage pathway (purine metabolism) in Gossypium anomalum.
